Organism: Notothenia coriiceps. Proteins placed by automatic annotation (unreviewed entries).

Sub-pathway: (N(omega)-L-arginino)succinate from L-aspartate and L-citrulline
Step 1 of 1: argininosuccinate synthase (EC 6.3.4.5). Genes: ass1 (A0A6I9NMM7)
  L-citrulline + L-aspartate + ATP = 2-(N(omega)-L-arginino)succinate + AMP + diphosphate + H(+) [RHEA:10932]

Sub-pathway: L-ornithine and urea from L-arginine
Step 1 of 1: arginase (EC 3.5.3.1). Genes: arg1 (A0A6I9NRK7)
  L-arginine + H2O = urea + L-ornithine [RHEA:20569]

Not placed at a step:
Other members. Genes: otc (A0A6I9NPT9)

Pathway: urea cycle (nitrogen metabolism) in Notothenia coriiceps.
